Glycerophospholipid metabolism in candidate division MSBL1 archaeon SCGC-AAA259D18

Class: Membrane lipid metabolism. Proteins placed by automatic annotation (unreviewed entries).

Member: CDP-2,3-bis-(O-geranylgeranyl)-sn-glycerol synthase (EC 2.7.7.67). Genes: carS (AKJ63_02085, A0A133U9S5)
  2,3-bis-O-(geranylgeranyl)-sn-glycerol 1-phosphate + CTP + H(+) = CDP-2,3-bis-O-(geranylgeranyl)-sn-glycerol + diphosphate [RHEA:25690]
